# Valine, leucine and isoleucine degradation - Bifidobacterium asteroides
KEGG pathway bast00280
Organism: Bifidobacterium asteroides (Prokaryotes > Bacteria > Actinomycetota > Bifidobacterium)
Derived from the reference map by orthology, which does not show that the pathway is active here.
Class: Metabolism > Amino acid metabolism

## Reactions
* L-Leucine <=> 4-Methyl-2-oxopentanoate. L-Leucine + 2-Oxoglutarate <=> 4-Methyl-2-oxopentanoate + L-Glutamate (R01090, EC 2.6.1.42). Catalysed by branched-chain amino acid aminotransferase: BAST_0851.
* Enzyme N6-(dihydrolipoyl)lysine => Enzyme N6-(lipoyl)lysine. Enzyme N6-(dihydrolipoyl)lysine + NAD+ <=> Enzyme N6-(lipoyl)lysine + NADH + H+ (R07618, EC 1.8.1.4). Catalysed by dihydrolipoyl dehydrogenase: BAST_1062.
* Propanoyl-CoA => (S)-Methylmalonyl-CoA. ATP + Propanoyl-CoA + HCO3- <=> ADP + Orthophosphate + (S)-Methylmalonyl-CoA (R01859, EC 6.4.1.3). Catalysed by propionyl-CoA carboxylase beta subunit: BAST_1440; acetyl-CoA/propionyl-CoA/long-chain acyl-CoA carboxylase, biotin carboxylase, biotin carboxyl carrier protein: BAST_1441.
* L-Valine <=> 3-Methyl-2-oxobutanoic acid. L-Valine + 2-Oxoglutarate <=> 3-Methyl-2-oxobutanoic acid + L-Glutamate (R01214, EC 2.6.1.42). Catalysed by branched-chain amino acid aminotransferase: BAST_0851.
* L-Isoleucine <=> (S)-3-Methyl-2-oxopentanoic acid. L-Isoleucine + 2-Oxoglutarate <=> (S)-3-Methyl-2-oxopentanoic acid + L-Glutamate (R02199, EC 2.6.1.42). Catalysed by branched-chain amino acid aminotransferase: BAST_0851.
